Organism: Elaeis guineensis
Source: MapMan bin assignment (PLAZA 5.0)

Genes assigned to this bin (6):
p5.00_sc00006_p0166, p5.00_sc00007_p0155, p5.00_sc00033_p0157, p5.00_sc00034_p0102, p5.00_sc00057_p0077, p5.00_sc00944_p0001

MapMan bin: Cell wall organisation > cellulose > cellulose synthase complex (CSC) > CSC components > class-A endo-1,4-beta-glucanase (KOR)
Identifier: 21.1.1.1.2
Parent bin: Cell wall organisation > cellulose > cellulose synthase complex (CSC) > CSC components
